A KEGG organism pathway
Organism: Streptomyces inhibens (Prokaryotes > Bacteria > Actinomycetota > Streptomyces)
Derived from the reference map by orthology, which does not show that the pathway is active here.

## Reactions
  Pretetramid => 6-Methylpretetramide. S-Adenosyl-L-methionine + Pretetramid <=> S-Adenosyl-L-homocysteine + 6-Methylpretetramide (R09189, EC 2.1.1.-). Catalysed by C-methyltransferase: KI385_06490, KI385_25225.
  4-Hydroxy-6-methylpretetramide => 4-Keto-anhydrotetracycline. 4-Hydroxy-6-methylpretetramide + NADPH + Oxygen + H+ <=> 4-Keto-anhydrotetracycline + NADP+ + H2O (R05462, EC 1.14.13.233). Catalysed by 6-methylpretetramide 4-monooxygenase / 4-hydroxy-6-methylpretetramide 12a-monooxygenase: KI385_25240.
  6-Methylpretetramide => 4-Keto-anhydrotetracycline. 6-Methylpretetramide + 2 NADPH + 2 H+ + 2 Oxygen <=> 4-Keto-anhydrotetracycline + 2 NADP+ + 2 H2O (R09190, EC 1.14.13.232, 1.14.13.233). Catalysed by 6-methylpretetramide 4-monooxygenase / 4-hydroxy-6-methylpretetramide 12a-monooxygenase: KI385_25240.
  Malonyl-CoA + Malonamoyl-[acyl-carrier protein] => 18-Carbamoyl-3,5,7,9,11,13,15,17-octaoxooctadecanoyl-[acp]. Malonamoyl-[acyl-carrier protein] + 8 Malonyl-CoA <=> 18-Carbamoyl-3,5,7,9,11,13,15,17-octaoxooctadecanoyl-[acp] + 8 CO2 + 8 CoA (R11516, EC 2.3.1.260). Catalysed by minimal PKS ketosynthase (KS/KS alpha): KI385_25175; minimal PKS chain-length factor (CLF/KS beta): KI385_25170; minimal PKS acyl carrier protein: KI385_25165.
  Nonaketamide monocyclic intermediate <=> Nonaketamide tricyclic intermediate (R09188). Catalysed by cyclase: KI385_25245.

This pathway is Tetracycline biosynthesis - Streptomyces inhibens.
KEGG pathway sine00253
Class: Metabolism > Metabolism of terpenoids and polyketides

## Modules complete in this genome
  Type II polyketide backbone biosynthesis, acyl-CoA + malonyl-CoA => polyketide (M00778)
